Protein homeostasis > proteolysis > cysteine-type peptidase activities
Zoysia japonica ssp. nagirizaki, MapMan bin assignment (PLAZA 5.0)

Identifier: 19.4.1
Parent bin: Protein homeostasis > proteolysis
Child terms with annotated genes: Protein homeostasis > proteolysis > cysteine-type peptidase activities > C1-class protease (Papain) (20); Protein homeostasis > proteolysis > cysteine-type peptidase activities > C13-class asparaginyl endopeptidase (Legumain) (5); Protein homeostasis > proteolysis > cysteine-type peptidase activities > C15-class pyrrolidone-carboxylate peptidase (2); Protein homeostasis > proteolysis > cysteine-type peptidase activities > C26-class gamma-glutamyl peptidase (3); Protein homeostasis > proteolysis > cysteine-type peptidase activities > C97-class peptidase (PPPDE) (9)

Protein homeostasis > proteolysis > cysteine-type peptidase activities > C1-class protease (Papain) (20):
- Zjn_sc00260.1.g00030.1.am.mk
- Zjn_sc00004.1.g13010.1.am.mkhc
- Zjn_sc00052.1.g01410.1.sm.mk
- Zjn_sc00014.1.g04520.1.am.mk
- Zjn_sc00156.1.g00370.1.am.mkhc
- Zjn_sc00023.1.g06120.1.sm.mkhc
- Zjn_sc00013.1.g04560.1.sm.mk
- Zjn_sc00052.1.g01450.1.sm.mk
- Zjn_sc00089.1.g00850.1.am.mk
- Zjn_sc00004.1.g11910.1.sm.mkhc
- Zjn_sc00110.1.g00310.1.am.mk
- Zjn_sc00010.1.g02800.1.sm.mk
- Zjn_sc00089.1.g00880.1.am.mk
- Zjn_sc00006.1.g06850.1.sm.mkhc
- Zjn_sc00001.1.g10010.1.am.mk
- Zjn_sc00020.1.g03600.1.sm.mkhc
- Zjn_sc00089.1.g00870.1.sm.mk
- Zjn_sc00018.1.g04430.1.am.mkhc
- Zjn_sc00017.1.g05560.1.am.mkhc
- Zjn_sc00008.1.g08990.1.sm.mk

Protein homeostasis > proteolysis > cysteine-type peptidase activities > C13-class asparaginyl endopeptidase (Legumain) (5):
Zjn_sc00012.1.g00170.1.sm.mk, Zjn_sc00021.1.g01100.1.sm.mkhc, Zjn_sc00022.1.g07340.1.am.mkhc, Zjn_sc00056.1.g03500.1.sm.mkhc, Zjn_sc00104.1.g00420.1.sm.mkhc

Protein homeostasis > proteolysis > cysteine-type peptidase activities > C15-class pyrrolidone-carboxylate peptidase (2):
- Zjn_sc00002.1.g00580.1.am.mkhc
- Zjn_sc00044.1.g03280.1.es.mkhc

Protein homeostasis > proteolysis > cysteine-type peptidase activities > C26-class gamma-glutamyl peptidase (3):
Zjn_sc00013.1.g00540.1.am.mk, Zjn_sc00039.1.g02770.1.am.mk, Zjn_sc00045.1.g02700.1.am.mk

Protein homeostasis > proteolysis > cysteine-type peptidase activities > C97-class peptidase (PPPDE) (9):
- Zjn_sc00053.1.g00630.1.sm.mkhc
- Zjn_sc00003.1.g09210.1.es.mkhc
- Zjn_sc00004.1.g01910.1.am.mk
- Zjn_sc00022.1.g06720.1.sm.mkhc
- Zjn_sc00049.1.g02000.1.am.mk
- Zjn_sc00056.1.g04140.1.am.mkhc
- Zjn_sc00102.1.g01290.1.sm.mkhc
- Zjn_sc00007.1.g01150.1.sm.mkhc
- Zjn_sc00066.1.g01060.1.sm.mkhc
